A KEGG organism pathway
Organism: Comamonas squillarum (Prokaryotes > Bacteria > Betaproteobacteria > Comamonas)
Genes are placed on KEGG's reference pathway by orthology. The organism may not use every step.
Only part of this genome's gene assignments is listed here.

Reactions
* D-Glucose 1-phosphate => UDP-glucose. UTP + D-Glucose 1-phosphate <=> Diphosphate + UDP-glucose (R00289, EC 2.7.7.9). Catalysed by UTP--glucose-1-phosphate uridylyltransferase: galU (N4T19_08555).
* 2,5-Dioxopentanoate => 2-Oxoglutarate. 2,5-Dioxopentanoate + NAD+ + H2O <=> 2-Oxoglutarate + NADH + H+ (R11768, EC 1.2.1.-). Catalysed by alpha-ketoglutaric semialdehyde dehydrogenase: N4T19_13985.
* 2-Dehydro-3-deoxy-D-gluconate <=> (4S)-4,6-Dihydroxy-2,5-dioxohexanoate. 2-Dehydro-3-deoxy-D-gluconate + NAD+ <=> (4S)-4,6-Dihydroxy-2,5-dioxohexanoate + NADH + H+ (R01542, EC 1.1.1.127). Catalysed by 2-dehydro-3-deoxy-D-gluconate 5-dehydrogenase: kduD (N4T19_05750).
* D-Ribulose 5-phosphate <=> D-Xylulose 5-phosphate (R01529, EC 5.1.3.1). Catalysed by ribulose-phosphate 3-epimerase: rpe (N4T19_13630).

This pathway is Pentose and glucuronate interconversions - Comamonas squillarum.
KEGG pathway csqu00040
Class: Metabolism > Carbohydrate metabolism
